Biosynthesis of various plant secondary metabolites - Paeniglutamicibacter sp. Y32M11
KEGG pathway paey00999
Organism: Paeniglutamicibacter sp. Y32M11 (Prokaryotes > Bacteria > Actinomycetota > Paeniglutamicibacter)
The steps and any description are KEGG's general ones. This genome's genes are matched to them by orthology.
Class: Metabolism > Biosynthesis of other secondary metabolites

[Reactions]
L-Methionine => S-Adenosyl-L-methionine. Orthophosphate + Diphosphate + S-Adenosyl-L-methionine <=> ATP + L-Methionine + H2O (R00177, EC 2.5.1.6). Catalysed by S-adenosylmethionine synthetase: metK (KUF55_08500).
cis-beta-D-Glucosyl-2-hydroxycinnamate => cis-2-Hydroxycinnamate. cis-beta-D-Glucosyl-2-hydroxycinnamate + H2O <=> cis-2-Hydroxycinnamate + D-Glucose (R04998, EC 3.2.1.21). Catalysed by beta-glucosidase: KUF55_05125; beta-glucosidase: KUF55_01955, KUF55_13560.
3-Dehydroshikimate => 3,5-Dehydroshikimate. 3-Dehydroshikimate + NADP+ <=> 3,5-Dehydroshikimate + NADPH + H+ (R12885, EC 1.1.1.25). Catalysed by shikimate dehydrogenase: KUF55_01480.
